# Thiamine metabolism - Streptomyces stoeckheimensis
KEGG pathway ssto00730
Organism: Streptomyces stoeckheimensis (Prokaryotes > Bacteria > Actinomycetota > Streptomyces)
Projected from a reference pathway through KEGG orthologs, so not all of it need apply to this organism.
Only part of this genome's gene assignments is listed here.
Class: Metabolism > Metabolism of cofactors and vitamins

[Reactions]
* Aminoimidazole ribotide => 4-Amino-2-methyl-5-(phosphooxymethyl)pyrimidine. Aminoimidazole ribotide + S-Adenosyl-L-methionine <=> 4-Amino-2-methyl-5-(phosphooxymethyl)pyrimidine + 5'-Deoxyadenosine + L-Methionine + Formate + CO (R03472, EC 4.1.99.17). Catalysed by phosphomethylpyrimidine synthase: thiC (ACE1OC_20865).
* 4-Amino-5-hydroxymethyl-2-methylpyrimidine diphosphate + 2-(2-Carboxy-4-methylthiazol-5-yl)ethyl phosphate => Thiamin monophosphate. 4-Amino-5-hydroxymethyl-2-methylpyrimidine diphosphate + 2-(2-Carboxy-4-methylthiazol-5-yl)ethyl phosphate <=> Thiamin monophosphate + Diphosphate + CO2 (R10712, EC 2.5.1.3). Catalysed by thiamine-phosphate pyrophosphorylase: thiE (ACE1OC_29455).
* Glycine => Iminoglycine. Glycine + Oxygen <=> Iminoglycine + Hydrogen peroxide (R07463, EC 1.4.3.19). Catalysed by glycine oxidase: thiO (ACE1OC_29440).
* Thiamin monophosphate => Thiamine. Thiamin monophosphate + H2O <=> Thiamine + Orthophosphate (R02135, EC 3.1.3.100). Catalysed by ribosome biogenesis GTPase / thiamine phosphate phosphatase: rsgA (ACE1OC_09655), rsgA (ACE1OC_14030).
* 4-Amino-5-hydroxymethyl-2-methylpyrimidine diphosphate + 4-Methyl-5-(2-phosphooxyethyl)thiazole => Thiamin monophosphate. 4-Amino-5-hydroxymethyl-2-methylpyrimidine diphosphate + 4-Methyl-5-(2-phosphooxyethyl)thiazole <=> Diphosphate + Thiamin monophosphate (R03223, EC 2.5.1.3). Catalysed by thiamine-phosphate pyrophosphorylase: thiE.
* Thiamin diphosphate => Thiamin monophosphate. Thiamin diphosphate + H2O <=> Thiamin monophosphate + Orthophosphate (R00615, EC 3.6.1.-). Catalysed by ribosome biogenesis GTPase / thiamine phosphate phosphatase: rsgA.
* D-Glyceraldehyde 3-phosphate + Pyruvate => 1-Deoxy-D-xylulose 5-phosphate. Pyruvate + D-Glyceraldehyde 3-phosphate <=> 1-Deoxy-D-xylulose 5-phosphate + CO2 (R05636, EC 2.2.1.7). Catalysed by 1-deoxy-D-xylulose-5-phosphate synthase: dxs (ACE1OC_10130).
